Organism: Cryoendolithus antarcticus. Proteins placed by automatic annotation (unreviewed entries).

Sub-pathway: (R)-pantoate from 3-methyl-2-oxobutanoate
Step 1 of 2: 3-methyl-2-oxobutanoate hydroxymethyltransferase (EC 2.1.2.11). Genes: B0A48_10512 (A0A1V8SXW3), B0A48_01478 (A0A1V8TPF7)
  (6R)-5,10-methylene-5,6,7,8-tetrahydrofolate + 3-methyl-2-oxobutanoate + H2O = 2-dehydropantoate + (6S)-5,6,7,8-tetrahydrofolate [RHEA:11824]

Sub-pathway: (R)-pantothenate from (R)-pantoate and beta-alanine
Step 1 of 1: pantoate--beta-alanine ligase (AMP-forming) (EC 6.3.2.1). Genes: B0A48_13985 (A0A1V8SMF8), B0A48_04950 (A0A1V8TE84)
  (R)-pantoate + beta-alanine + ATP = (R)-pantothenate + AMP + diphosphate + H(+) [RHEA:10912]

Pathway: (R)-pantothenate biosynthesis (cofactor biosynthesis) in Cryoendolithus antarcticus.
